L-methionine biosynthesis via salvage pathway in Roseiconus nitratireducens

Class: Amino-acid biosynthesis. Proteins placed by automatic annotation (unreviewed entries).

Sub-pathway: L-methionine from S-methyl-5-thio-alpha-D-ribose 1-phosphate
Step 1 of 6: S-methyl-5-thioribose-1-phosphate isomerase (EC 5.3.1.23). Genes: mtnA (FYK55_04590, A0A5M6DF55)
  5-(methylsulfanyl)-alpha-D-ribose 1-phosphate = 5-(methylsulfanyl)-D-ribulose 1-phosphate [RHEA:19989]
